Organism: Streptomyces tubercidicus. Proteins placed by automatic annotation (unreviewed entries).

Sub-pathway: NH(3) and pyruvate from L-alanine
Step 1 of 1: alanine dehydrogenase (EC 1.4.1.1). Genes: Stube_54430 (A0A640V021)
  L-alanine + NAD(+) + H2O = pyruvate + NH4(+) + NADH + H(+) [RHEA:18405]

Pathway: L-alanine degradation via dehydrogenase pathway (amino-acid degradation) in Streptomyces tubercidicus.
